# Benzoate degradation - Dyella telluris
KEGG pathway dtl00362
Organism: Dyella telluris (Prokaryotes > Bacteria > other Gammaproteobacteria > Dyella)
Genes are placed on KEGG's reference pathway by orthology. The organism may not use every step.
Class: Metabolism > Xenobiotics biodegradation and metabolism

Reactions
* 2-Hydroxymuconate semialdehyde => 2-Hydroxymuconate. 2-Hydroxymuconate semialdehyde + NAD+ + H2O <=> 2-Hydroxymuconate + NADH + H+ (R02762, EC 1.2.1.85). Catalysed by aminomuconate-semialdehyde/2-hydroxymuconate-6-semialdehyde dehydrogenase: H8F01_15810.
* 2-Hydroxymuconate <=> gamma-Oxalocrotonate (R03966, EC 5.3.2.6). Catalysed by 4-oxalocrotonate tautomerase: H8F01_02370.
* 3-Oxoadipyl-CoA => Succinyl-CoA + Acetyl-CoA. Succinyl-CoA + Acetyl-CoA <=> CoA + 3-Oxoadipyl-CoA (R00829, EC 2.3.1.16). Catalysed by acetyl-CoA acyltransferase: H8F01_19045.
* 2-Carboxy-2,5-dihydro-5-oxofuran-2-acetate <=> 2-Oxo-2,3-dihydrofuran-5-acetate. 2-Carboxy-2,5-dihydro-5-oxofuran-2-acetate <=> 2-Oxo-2,3-dihydrofuran-5-acetate + CO2 (R03470, EC 4.1.1.44). Catalysed by 4-carboxymuconolactone decarboxylase: H8F01_02935, H8F01_03315.
* 3-Hydroxypimeloyl-CoA => 3-Oxopimeloyl-CoA. 3-Hydroxypimeloyl-CoA + NAD+ <=> 3-Oxopimeloyl-CoA + NADH + H+ (R05305, EC 1.1.1.35). Catalysed by 3-hydroxyacyl-CoA dehydrogenase / enoyl-CoA hydratase / 3-hydroxybutyryl-CoA epimerase: H8F01_21575; 3-hydroxyacyl-CoA dehydrogenase: H8F01_19050.
* 3-Oxopimeloyl-CoA => Glutaryl-CoA. 3-Oxopimeloyl-CoA + CoA <=> Glutaryl-CoA + Acetyl-CoA (R05586, EC 2.3.1.16). Catalysed by acetyl-CoA acyltransferase: H8F01_19045.
* Glutaryl-CoA => Crotonoyl-CoA. Glutaryl-CoA + Electron-transferring flavoprotein <=> Crotonoyl-CoA + Reduced electron-transferring flavoprotein + CO2 (R02488, EC 1.3.8.6). Catalysed by glutaryl-CoA dehydrogenase: H8F01_16935.
* Crotonoyl-CoA => (S)-3-Hydroxybutanoyl-CoA. (S)-3-Hydroxybutanoyl-CoA <=> Crotonoyl-CoA + H2O (R03026, EC 4.2.1.17). Catalysed by 3-hydroxyacyl-CoA dehydrogenase / enoyl-CoA hydratase / 3-hydroxybutyryl-CoA epimerase: H8F01_21575.
* Acetoacetyl-CoA => Acetyl-CoA. 2 Acetyl-CoA <=> CoA + Acetoacetyl-CoA (R00238, EC 2.3.1.16, 2.3.1.9). Catalysed by acetyl-CoA C-acetyltransferase: H8F01_10475, H8F01_16310, H8F01_19185; acetyl-CoA acyltransferase: H8F01_19045.
